Protoporphyrin-IX biosynthesis in Cytophaga hutchinsonii ATCC 33406

Class: Porphyrin-containing compound metabolism. Proteins placed by automatic annotation (unreviewed entries).

Sub-pathway: coproporphyrinogen-III from 5-aminolevulinate
Step 1 of 4: porphobilinogen synthase (EC 4.2.1.24). Genes: hemB (CHU_0646, A0A6N4SNQ8)
  2 5-aminolevulinate = porphobilinogen + 2 H2O + H(+) [RHEA:24064]

Sub-pathway: protoporphyrinogen-IX from coproporphyrinogen-III (AdoMet route)
Step 1 of 1: coproporphyrinogen dehydrogenase (EC 1.3.98.3). Genes: hemN (CHU_1144, A0A6N4SPZ2)
  coproporphyrinogen III + 2 S-adenosyl-L-methionine = protoporphyrinogen IX + 2 5'-deoxyadenosine + 2 L-methionine + 2 CO2 [RHEA:15425]
